Pathway: Fluorobenzoate degradation - Paenibacillus mucilaginosus KNP414
KEGG pathway pms00364
Organism: Paenibacillus mucilaginosus KNP414 (Prokaryotes > Bacteria > Bacilli > Paenibacillus)
Derived from the reference map by orthology, which does not show that the pathway is active here.
Class: Metabolism > Xenobiotics biodegradation and metabolism

[Reactions]
- 5-Fluoromuconolactone => 2-Maleylacetate. 5-Fluoromuconolactone + H2O <=> 2-Maleylacetate + Hydrofluoric acid (R08120, EC 3.1.1.45). Catalysed by carboxymethylenebutenolidase: KNP414_06070.
- 4-Fluoromuconolactone => 2-Maleylacetate. 4-Fluoromuconolactone + H2O <=> 2-Maleylacetate + Hydrofluoric acid (R08121, EC 3.1.1.45). Catalysed by carboxymethylenebutenolidase: KNP414_06070.
